L-tryptophan biosynthesis in Streptomyces toyocaensis

Class: Amino-acid biosynthesis. Proteins placed by automatic annotation (unreviewed entries).

Sub-pathway: L-tryptophan from chorismate
Step 1 of 5: anthranilate synthase (EC 4.1.3.27). Genes: trpE (BU52_23955, A0A081XMA7)
  chorismate + L-glutamine = anthranilate + pyruvate + L-glutamate + H(+) [RHEA:21732]
Step 2 of 5: anthranilate phosphoribosyltransferase (EC 2.4.2.18). Genes: trpD (BU52_09670, A0A081XUP3)
  N-(5-phospho-beta-D-ribosyl)anthranilate + diphosphate = 5-phospho-alpha-D-ribose 1-diphosphate + anthranilate [RHEA:11768]
Step 3 of 5: phosphoribosylanthranilate isomerase (EC 5.3.1.24); 1-(5-phosphoribosyl)-5-[(5-phosphoribosylamino)methylideneamino]imidazole-4-carboxamide isomerase (EC 5.3.1.16). Genes: priA (BU52_23930, A0A081XMA2)
  N-(5-phospho-beta-D-ribosyl)anthranilate = 1-(2-carboxyphenylamino)-1-deoxy-D-ribulose 5-phosphate [RHEA:21540]
  1-(5-phospho-beta-D-ribosyl)-5-[(5-phospho-beta-D-ribosylamino)methylideneamino]imidazole-4-carboxamide = 5-[(5-phospho-1-deoxy-D-ribulos-1-ylimino)methylamino]-1-(5-phospho-beta-D-ribosyl)imidazole-4-carboxamide [RHEA:15469]
Step 4 of 5: indole-3-glycerol-phosphate synthase (EC 4.1.1.48). Genes: trpC (BU52_23975, A0A081XMB0)
  1-(2-carboxyphenylamino)-1-deoxy-D-ribulose 5-phosphate + H(+) = (1S,2R)-1-C-(indol-3-yl)glycerol 3-phosphate + CO2 + H2O [RHEA:23476]
Step 5 of 5: tryptophan synthase (EC 4.2.1.20). Genes: trpB (BU52_23980, A0A081XMB1), trpA (BU52_23985, A0A081XMB2)
  (1S,2R)-1-C-(indol-3-yl)glycerol 3-phosphate + L-serine = D-glyceraldehyde 3-phosphate + L-tryptophan + H2O [RHEA:10532]
